A KEGG organism pathway
Organism: Branchiostoma floridae (Florida lancelet) (Eukaryotes > Animals > other Chordates > Cephalochordates)
Projected from a reference pathway through KEGG orthologs, so not all of it need apply to this organism.

## Interactions and regulation (reference wiring, genes placed by orthology)
118409608 [NCBP1] binds 118427503 [NCBP2] and 118409889 [UPF1].
118417325 [NUDT21] binds 118413122 [CPSF6_7].
118423976 [CLP1] binds 118419083 [PCF11].
The complex of 118419651 [FIP1L1] + 118430430 [CPSF3] + 118421160 [CPSF2] + 118417111 [CPSF1] + 118429553 [CPSF4] binds the complex of 118430865 [PFS2] + 118415998 [WDR82] + 118425726 [PPP1C]/118426326 [PPP1C]/118428744 [PPP1C] + 118430421 [SSU72].
118427773 [NXF]/118422917 [NXF] binds 118419983 [NXT1_2].
118413513 [SYMPK] binds the complex of 118430819 [CSTF1] + 118422689 [CSTF2] + 118406872 [CSTF3].
118404741 [MSI]/118425463 [MSI] binds 118404252 [PABPC].
118414992 [ETF1] binds the complex of 118409889 [UPF1] + 118415718 [UPF2] + 118428173 [UPF3].
The complex of 118409889 [UPF1] + 118415718 [UPF2] + 118428173 [UPF3] binds 118428850 [ERF3].
118428850 [ERF3] binds 118404252 [PABPC].
118429333 [SMG1] binds 118411223 [PPP2C] group (118411223 [PPP2C], 118413730 [PPP2R1], 118413024 [PPP2R2], 118404412 [PPP2R3], 118417691 [PPP2R3], 118427407 [PPP2R3], 118411853 [PPP2R5], 118417329 [PPP2R5]) and 118422079 [SMG7].
118429333 [SMG1] activates 118409889 [UPF1] by phosphorylation and binding.
118422079 [SMG7] binds 118404059 [SMG5] and 118409889 [UPF1].
118404059 [SMG5] binds 118409889 [UPF1].
118411223 [PPP2C] group binds 118404059 [SMG5] and 118427313 [SMG6].
118427313 [SMG6] binds 118409889 [UPF1].
118407912 [HBS1] binds 118425761 [PELO].

## Genes
118409608: nuclear cap-binding protein subunit 1-A-like isoform X1 [K12882]
118427503: nuclear cap-binding protein subunit 2-like [K12883]
118428173: regulator of nonsense transcripts 3B-like [K14328]
118427605: RNA-binding protein 8A-like [K12876]
118432045: protein mago nashi homolog [K12877]
118417124: protein CASC3-like [K14323]
118423850: eukaryotic initiation factor 4A-III [K13025; EC 5.6.2.7]
118432695: histone deacetylase complex subunit SAP18-like [K14324]
118422572: pinin-like [K13114]
118418015: apoptotic chromatin condensation inducer in the nucleus-like isoform X1 [K12875]
118429094: LOW QUALITY PROTEIN: RNA-binding protein with serine-rich domain 1-A-like [K14325]
118429269: THO complex subunit 4-like [K12881]
118430872: ATP-dependent RNA helicase DDX19B-like [K18655; EC 5.6.2.7]
118429623: nucleoporin GLE1-like [K18723]
118427773: uncharacterized protein LOC118427773 isoform X1 [K14284]
118422917: nuclear RNA export factor 1-like [K14284]
118419983: NTF2-related export protein 2-like isoform X1 [K14285]
118420743: spliceosome RNA helicase DDX39B [K12812; EC 5.6.2.7]
118424082: partner of Y14 and mago-like isoform X1 [K14294]
118422448: serine/arginine repetitive matrix protein 1-like isoform X1 [K13171]
118404722: mRNA-capping enzyme-like [K13917; EC 2.7.7.50, 3.6.1.74]
118417757: mRNA cap guanine-N7 methyltransferase-like [K00565; EC 2.1.1.56]
118424843: RNA-binding protein FUS-like isoform X1 [K13098]
118430725: TAR DNA-binding protein 43-like [K23600]
118430918: TAR DNA-binding protein 43-like [K23600]
118418057: polyadenylate-binding protein 2-B-like isoform X1 [K14396]
118417325: cleavage and polyadenylation specificity factor subunit 5 isoform X1 [K14397]
118413122: cleavage and polyadenylation specificity factor subunit 6-like isoform X1 [K14398]
118410046: poly(A) polymerase beta-like [K14376; EC 2.7.7.19]
118423976: polyribonucleotide 5'-hydroxyl-kinase Clp1-like [K14399; EC 2.7.1.78]
118419083: uncharacterized protein LOC118419083 [K14400]
118417111: cleavage and polyadenylation specificity factor subunit 1-like [K14401]
118421160: cleavage and polyadenylation specificity factor subunit 2-like [K14402]
118430430: cleavage and polyadenylation specificity factor subunit 3-like [K14403; EC 3.1.27.-]
118429553: cleavage and polyadenylation specificity factor subunit 4-like [K14404]
118419651: pre-mRNA 3'-end-processing factor FIP1-like [K14405]
118430865: pre-mRNA 3' end processing protein WDR33-like [K15542]
118415998: WD repeat-containing protein 82-like [K14962]
118425726: serine/threonine-protein phosphatase alpha-2 isoform isoform X1 [K06269; EC 3.1.3.16]
118426326: serine/threonine-protein phosphatase PP1-beta catalytic subunit-like isoform X1 [K06269; EC 3.1.3.16]
118428744: serine/threonine-protein phosphatase alpha-2 isoform-like [K06269; EC 3.1.3.16]
118430421: RNA polymerase II subunit A C-terminal domain phosphatase SSU72-like [K15544; EC 3.1.3.16]
118430819: cleavage stimulation factor subunit 1-like isoform X1 [K14406]
118422689: cleavage stimulation factor subunit 2-like isoform X1 [K14407]
118406872: cleavage stimulation factor subunit 3-like [K14408]
118413513: symplekin-like isoform X1 [K06100]
118404741: DAZ-associated protein 1-like isoform X1 [K14411]
118425463: RNA-binding protein Musashi homolog 2-like isoform X1 [K14411]
118404252: polyadenylate-binding protein 4-like isoform X1 [K13126]
118414992: eukaryotic peptide chain release factor subunit 1 [K03265]
118428850: eukaryotic peptide chain release factor GTP-binding subunit ERF3A-like isoform X1 [K03267]
118409889: regulator of nonsense transcripts 1-like isoform X1 [K14326; EC 5.6.2.5, 5.6.2.3]
118415718: regulator of nonsense transcripts 2-like isoform X1 [K14327]
118429333: serine/threonine-protein kinase SMG1-like [K08873; EC 2.7.11.1]
118422079: protein SMG7-like [K14409]
118404059: protein SMG5-like isoform X1 [K11125]
118427313: telomerase-binding protein EST1A-like isoform X1 [K11124; EC 3.1.-.-]
118411223: serine/threonine-protein phosphatase 2A catalytic subunit beta isoform [K04382; EC 3.1.3.16]
118413730: serine/threonine-protein phosphatase 2A 65 kDa regulatory subunit A alpha isoform-like isoform X1 [K03456]
118413024: serine/threonine-protein phosphatase 2A 55 kDa regulatory subunit B beta isoform-like [K04354]
118404412: serine/threonine-protein phosphatase 2A regulatory subunit B'' subunit gamma-like isoform X1 [K11583]
118417691: serine/threonine-protein phosphatase 2A regulatory subunit B'' subunit beta-like [K11583]
118427407: serine/threonine-protein phosphatase 2A regulatory subunit B'' subunit delta-like isoform X1 [K11583]
118411853: serine/threonine-protein phosphatase 2A 56 kDa regulatory subunit gamma isoform-like isoform X1 [K11584]
118417329: serine/threonine-protein phosphatase 2A 56 kDa regulatory subunit epsilon isoform-like isoform X1 [K11584]
118407912: proline and serine-rich protein 1-like isoform X1 [K14416]
118425761: protein pelota-like [K06965]

Name of this pathway: mRNA surveillance pathway - Branchiostoma floridae (Florida lancelet)
KEGG pathway bfo03015
Class: Genetic Information Processing > Translation
